Gluconeogenesis in Nodularia spumigena UHCC 0039

Genome GCF_003054475.1 (Cyanobacteriota); 3 of 6 orthologous groups present.

- PpsA, Phosphoenolpyruvate synthase/pyruvate phosphate dikinase (COG0574; EC 2.7.9.1;EC 2.7.9.2): BMF81_RS06220 (WP_107806047.1, 816 aa), BMF81_RS13180 (WP_006198800.1, 57 aa), BMF81_RS16785 (WP_107806631.1, 784 aa), BMF81_RS18600 (WP_107806730.1, 963 aa)
  pyruvate + phosphate + ATP = phosphoenolpyruvate + AMP + diphosphate + H(+); pyruvate + ATP + H2O = phosphoenolpyruvate + AMP + phosphate + 2 H(+)
- Fbp, Fructose-1,6-bisphosphatase (COG0158; EC 3.1.3.11): BMF81_RS19260 (WP_006197053.1, 349 aa)
  beta-D-fructose 1,6-bisphosphate + H2O = beta-D-fructose 6-phosphate + phosphate
- SuhB, Archaeal fructose-1,6-bisphosphatase (COG0483; EC 3.1.3.11): BMF81_RS16160 (WP_006195463.1, 268 aa), BMF81_RS23265 (WP_006196791.1, 270 aa)
  beta-D-fructose 1,6-bisphosphate + H2O = beta-D-fructose 6-phosphate + phosphate
Not found in this genome: PckA (COG1866), PckG (COG1274), FbpC (COG3855)
